A KEGG organism pathway
Organism: Vagococcus fluvialis (Prokaryotes > Bacteria > Bacilli > Vagococcus)
The steps and any description are KEGG's general ones. This genome's genes are matched to them by orthology.

[Reactions]
  1D-myo-Inositol 3-phosphate => myo-Inositol. 1D-myo-Inositol 3-phosphate + H2O <=> myo-Inositol + Orthophosphate (R01187, EC 3.1.3.25). Catalysed by myo-inositol-1(or 4)-monophosphatase: K5K99_08785.
  Inositol 1-phosphate => myo-Inositol. Inositol 1-phosphate + H2O <=> myo-Inositol + Orthophosphate (R01185, EC 3.1.3.25). Catalysed by myo-inositol-1(or 4)-monophosphatase: K5K99_08785.
  Glycerone phosphate => D-Glyceraldehyde 3-phosphate. D-Glyceraldehyde 3-phosphate <=> Glycerone phosphate (R01015, EC 5.3.1.1). Catalysed by triosephosphate isomerase (TIM): K5K99_04140, tpiA (K5K99_12450).
  myo-Inositol 4-phosphate => myo-Inositol. myo-Inositol 4-phosphate + H2O <=> myo-Inositol + Orthophosphate (R01186, EC 3.1.3.25). Catalysed by myo-inositol-1(or 4)-monophosphatase: K5K99_08785.
  scyllo-Inositol <=> 2,4,6/3,5-Pentahydroxycyclohexanone. scyllo-Inositol + NADP+ <=> 2,4,6/3,5-Pentahydroxycyclohexanone + NADPH + H+ (R09954, EC 1.1.1.-). Catalysed by scyllo-inositol 2-dehydrogenase (NADP+): K5K99_05905.

This pathway is Inositol phosphate metabolism - Vagococcus fluvialis.
KEGG pathway vfv00562
Class: Metabolism > Carbohydrate metabolism
